Organism: Mesorhizobium neociceri. Proteins placed by automatic annotation (unreviewed entries).

Sub-pathway: betaine from betaine aldehyde
Step 1 of 1: betaine-aldehyde dehydrogenase (EC 1.2.1.8); choline dehydrogenase (EC 1.1.99.1). Genes: betA (H0241_34340, A0A838BFF0)
  betaine aldehyde + NAD(+) + H2O = glycine betaine + NADH + 2 H(+) [RHEA:15305]
  choline + A = betaine aldehyde + AH2 [RHEA:17433]
Step 1 of 1: betaine-aldehyde dehydrogenase (EC 1.2.1.8). Genes: betB (H0241_34345, A0A838BGS0)
  betaine aldehyde + NAD(+) + H2O = glycine betaine + NADH + 2 H(+) [RHEA:15305]
  betaine aldehyde + NADP(+) + H2O = glycine betaine + NADPH + 2 H(+) [RHEA:30067]

Not placed at a step:
Other members. Genes: betI (H0241_34325, A0A838BGC7)

Pathway: betaine biosynthesis via choline pathway (amine and polyamine biosynthesis) in Mesorhizobium neociceri.
